Regulon: Csa09g079070 targets
Species: Camelina sativa
Database: PlantRegMap
Method: promoter motif matches that lie in conserved elements or pass the FunTFBS conservation filter

Targets with a functional binding site (FunTFBS) (83):
Csa01g018080 Csa02g066920 Csa02g067900 Csa02g072370 Csa02g073410 Csa03g015060 Csa03g015070 Csa03g037700 Csa03g059500 Csa04g040390 Csa05g017750 Csa05g022920 Csa05g030080 Csa05g042100 Csa05g044720 Csa07g030630 Csa07g059300 Csa07g062510 Csa08g004780 Csa08g004990 Csa08g038700 Csa08g048920 Csa08g054000 Csa08g055690 Csa08g062780
Csa09g062890 Csa09g083760 Csa10g018000 Csa10g026660 Csa10g028310 Csa10g028320 Csa10g040650 Csa11g011270 Csa11g019670 Csa11g034040 Csa11g034480 Csa11g064080 Csa11g070620 Csa11g079980 Csa11g100760 Csa12g001310 Csa12g009250 Csa12g022000 Csa12g029270 Csa12g046910 Csa12g055460 Csa13g002960 Csa13g012290 Csa13g015470 Csa13g015730
Csa14g023580 Csa14g023590 Csa14g027500 Csa14g027510 Csa14g029210 Csa14g029220 Csa14g056150 Csa15g018400 Csa16g006960 Csa16g012370 Csa16g012380 Csa16g032630 Csa16g049870 Csa17g023390 Csa17g024090 Csa17g043720 Csa17g060980 Csa17g085680 Csa17g093000 Csa18g037300 Csa18g038110 Csa18g039050 Csa19g011500 Csa19g020700 Csa19g027750
Csa19g034130 Csa19g039300 Csa20g018230 Csa20g038660 Csa20g071940 Csa20g077270 Csa20g081720 Csa20g081740
